Clusters of the STRING functional association network
Organism: Pseudoalteromonas lipolytica

Polyamine biosynthetic process, and Amino acid salvage: mtnN, KPM84873.1, speA, KPM84506.1, mtnK, mtnA, KPM84095.1, KPM84096.1, mtnD, mtnC, mtnB, KPM84100.1, KPM84101.1, KPM84144.1, speD, KPM82906.1, speE-2, KPM82797.1, speE-3, KPM80750.1
Polyamine biosynthetic process, and Ureohydrolase: mtnN, KPM84873.1, speA, KPM84506.1, KPM84144.1, speD, KPM82906.1, speE-2, KPM82797.1, speE-3, KPM80750.1
Spermidine synthase activity, and Zymogen: mtnN, KPM84144.1, speD, KPM82906.1, speE-2, speE-3
Ureohydrolase, and Pyridoxal-dependent decarboxylase, pyridoxal binding domain: KPM84873.1, speA, KPM84506.1, KPM82797.1, KPM80750.1
Amino acid salvage, and Gamma-glutamyl cyclotransferase, AIG2-like: KPM84096.1, mtnD, mtnC, mtnB, KPM84100.1, KPM84101.1
Mixed, incl. Asparagine biosynthesis, and Asp/Glu racemase: KPM85335.1, KPM82917.1, KPM82870.1, asnB, ansA, KPM82402.1
Mixed, incl. Fatty acid biosynthesis, and Protein phosphopantetheinylation: KPM84669.1, KPM84734.1, KPM85173.1, KPM84735.1, KPM84736.1, KPM84923.1, KPM85019.1, KPM85020.1, KPM85151.1, fabH, KPM84174.1, KPM84175.1, accA, accD, KPM83300.1, KPM83426.1, KPM83301.1, KPM83302.1, KPM83303.1, fabG, fabA, KPM82652.1, KPM82653.1, fabV, KPM80758.1, KPM80759.1, KPM80761.1, KPM80812.1, KPM80762.1, fabG-2, KPM80764.1, KPM80765.1, KPM80766.1, KPM80767.1, KPM80813.1, KPM80768.1, KPM80769.1, KPM80770.1, KPM80771.1, KPM80815.1, KPM80816.1, KPM80772.1, KPM80775.1, KPM80817.1, KPM78489.1, fabG-3, KPM78492.1
Mixed, incl. Fatty acid biosynthesis, and Protein phosphopantetheinylation: KPM84669.1, KPM84734.1, KPM85173.1, KPM84735.1, KPM84736.1, KPM84923.1, KPM85019.1, KPM85020.1, fabH, KPM84174.1, KPM84175.1, accA, accD, fabG, fabA, fabV, KPM80758.1, KPM80759.1, KPM80761.1, KPM80812.1, KPM80762.1, fabG-2, KPM80764.1, KPM80765.1, KPM80766.1, KPM80767.1, KPM80813.1, KPM80768.1, KPM80769.1, KPM80770.1, KPM80771.1, KPM80815.1, KPM80816.1, KPM80772.1, KPM80775.1, KPM80817.1, KPM78489.1, fabG-3, KPM78492.1
Fatty acid biosynthesis, and Toxin biosynthetic process: KPM84669.1, KPM84923.1, fabH, KPM84174.1, KPM84175.1, accA, accD, fabG, fabA, fabV, KPM80758.1, KPM80759.1, KPM80761.1, KPM80812.1, KPM80762.1, fabG-2, KPM80764.1, KPM80765.1, KPM80766.1, KPM80767.1, KPM80813.1, KPM80768.1, KPM80769.1, KPM80770.1, KPM80771.1, KPM80815.1, KPM80816.1, KPM80772.1, KPM80775.1, KPM80817.1, KPM78489.1, fabG-3, KPM78492.1
Mixed, incl. Biotin metabolism, and Toxin biosynthetic process: KPM80758.1, KPM80759.1, KPM80761.1, KPM80812.1, KPM80762.1, fabG-2, KPM80764.1, KPM80765.1, KPM80766.1, KPM80767.1, KPM80813.1, KPM80768.1, KPM80769.1, KPM80770.1, KPM80771.1, KPM80815.1, KPM80816.1, KPM80772.1, KPM80775.1, KPM80817.1
Mixed, incl. Biotin metabolism, and Toxin biosynthetic process: KPM80762.1, fabG-2, KPM80764.1, KPM80765.1, KPM80767.1, KPM80813.1, KPM80768.1, KPM80769.1, KPM80770.1, KPM80771.1, KPM80815.1, KPM80816.1, KPM80772.1, KPM80817.1
Mixed, incl. Toxin biosynthetic process, and Glycosyl transferase family 2: KPM80767.1, KPM80813.1, KPM80768.1, KPM80769.1, KPM80770.1, KPM80771.1
Beta-ketoacyl synthase, N-terminal, and FabA-like domain: KPM80762.1, fabG-2, KPM80764.1, KPM80765.1, KPM80815.1, KPM80817.1
Fatty acid biosynthesis, and Beta-ketoacyl synthase: KPM84669.1, KPM84923.1, fabH, KPM84174.1, KPM84175.1, accA, accD, fabG, KPM78489.1, fabG-3, KPM78492.1
3-oxoacyl-[acyl-carrier-protein] synthase activity, and S-acyltransferase activity: KPM84923.1, fabH, KPM78489.1, fabG-3, KPM78492.1
Mixed, incl. RidA, conserved site, and Phosphoglycerate mutase family: KPM83300.1, KPM83426.1, KPM83301.1, KPM83302.1, KPM83303.1
Mixed, incl. Oxidative phosphorylation, and 4Fe-4S binding domain: KPM85463.1, KPM84925.1, KPM85011.1, KPM85140.1, KPM84191.1, KPM84192.1, KPM84193.1, KPM84194.1, KPM84195.1, KPM83844.1, KPM83941.1, KPM83447.1, KPM83637.1, KPM83590.1, KPM83591.1, KPM83592.1, KPM83593.1, KPM83594.1, KPM83595.1, KPM83596.1, KPM83597.1, KPM83598.1, KPM83599.1, KPM83638.1, KPM83126.1, KPM82828.1, KPM82295.1, KPM82330.1, KPM82356.1, KPM82357.1, KPM82358.1, KPM81751.1, KPM81752.1, KPM81753.1, KPM81754.1, cyoE, cyoE-2, KPM81303.1, KPM81304.1, KPM81305.1, KPM81306.1, KPM81307.1, KPM81308.1, KPM81309.1, acpP, KPM80774.1, KPM76888.1, KPM76231.1, KPM74556.1
Mixed, incl. Oxidative phosphorylation, and 4Fe-4S binding domain: KPM85463.1, KPM84925.1, KPM85011.1, KPM85140.1, KPM83844.1, KPM83941.1, KPM83447.1, KPM83637.1, KPM83590.1, KPM83591.1, KPM83592.1, KPM83593.1, KPM83594.1, KPM83595.1, KPM83596.1, KPM83597.1, KPM83598.1, KPM83599.1, KPM83638.1, KPM83126.1, KPM82828.1, KPM82295.1, KPM82330.1, KPM82356.1, KPM82357.1, KPM82358.1, KPM81751.1, KPM81752.1, KPM81753.1, KPM81754.1, cyoE, cyoE-2, KPM81303.1, KPM81304.1, KPM81305.1, KPM81306.1, KPM81307.1, KPM81308.1, KPM81309.1, acpP, KPM80774.1, KPM76888.1, KPM76231.1, KPM74556.1
Mixed, incl. Oxidoreduction-driven active transmembrane transporter activity, and Heme O metabolic process: KPM85463.1, KPM84925.1, KPM83126.1, KPM82828.1, KPM82356.1, KPM82357.1, KPM82358.1, KPM81751.1, KPM81752.1, KPM81753.1, KPM81754.1, cyoE, cyoE-2, KPM81303.1, KPM81304.1, KPM81305.1, KPM81306.1, KPM81307.1, KPM81308.1, KPM81309.1, acpP, KPM80774.1, KPM76231.1
Oxidoreductase activity, acting on a heme group of donors, and Heme O metabolic process: KPM81751.1, KPM81752.1, KPM81753.1, KPM81754.1, cyoE, cyoE-2, KPM81303.1, KPM81304.1, KPM81305.1, KPM81306.1, KPM81307.1, KPM81308.1, KPM81309.1
Mixed, incl. Cytochrome-c oxidase activity, and Heme O metabolic process: cyoE-2, KPM81303.1, KPM81305.1, KPM81306.1, KPM81307.1, KPM81308.1
Oxidoreductase activity, acting on a heme group of donors: KPM81751.1, KPM81752.1, KPM81753.1, KPM81754.1, KPM81309.1
Mixed, incl. Ubiquinol-cytochrome-c reductase activity, and NmrA-like family: KPM85463.1, KPM84925.1, KPM83126.1, KPM82356.1, KPM82357.1, KPM82358.1
Mixed, incl. Translation elongation factor EF1B/ribosomal protein S6, and L28p-like: rpmB, rpmG, rpsF, rpsR, rplI
Mixed, incl. Cytochrome c-like domain, and 4Fe-4S binding domain: KPM85011.1, KPM85140.1, KPM83844.1, KPM83941.1, KPM83447.1, KPM83637.1, KPM83590.1, KPM83591.1, KPM83592.1, KPM83593.1, KPM83594.1, KPM83595.1, KPM83596.1, KPM83597.1, KPM83598.1, KPM83599.1, KPM83638.1, KPM82295.1, KPM82330.1, KPM76888.1, KPM74556.1
Mixed, incl. Respirasome, and UspA: KPM83590.1, KPM83591.1, KPM83592.1, KPM83593.1, KPM83594.1, KPM83595.1, KPM83596.1, KPM83597.1, KPM83598.1, KPM83599.1, KPM83638.1, KPM76888.1, KPM74556.1
Cytochrome c, and Plasma membrane respirasome: KPM83596.1, KPM83597.1, KPM83598.1, KPM83599.1, KPM83638.1
Mixed, incl. Crp-type HTH domain, and P-type ATPase, transmembrane domain superfamily: KPM83591.1, KPM83592.1, KPM83593.1, KPM83594.1, KPM83595.1
Mixed, incl. 4Fe-4S binding domain, and Radical SAM, alpha/beta horseshoe: KPM85011.1, KPM85140.1, KPM83844.1, KPM83447.1, KPM83637.1, KPM82330.1
Mixed, incl. Actin binding, and Enolase C-terminal domain-like: KPM84191.1, KPM84192.1, KPM84193.1, KPM84194.1, KPM84195.1
Cytochrome complex assembly: KPM83339.1, KPM83340.1, KPM83341.1, KPM83342.1, KPM83343.1, ccmE, KPM83345.1, ccmC, KPM83347.1, KPM83348.1
Cytochrome c-type biogenesis: ccmE, KPM83345.1, ccmC, KPM83347.1, KPM83348.1
Mixed, incl. Quinone metabolic process, and Porphyrin biosynthesis: ubiC, ubiA, ubiX, gltX, KPM85560.1, KPM85561.1, KPM85562.1, KPM85563.1, KPM85564.1, KPM85565.1, ubiG, hemA, KPM84897.1, KPM84078.1, KPM84079.1, KPM84080.1, KPM84081.1, tatC, tatB, tatA, ubiB, KPM84086.1, ubiE, KPM83938.1, KPM83587.1, hemH, hemL, KPM81732.1, rppH, KPM81813.1, lgt, hemE, KPM79697.1, KPM79698.1, KPM79699.1, xerC, KPM79701.1, KPM79704.1, cyaY, KPM79707.1, hemC, KPM79709.1, KPM79710.1, ubiD, hemF, cysG
Mixed, incl. Quinone metabolic process, and TAT protein transport complex: ubiC, ubiA, ubiX, KPM85560.1, KPM85561.1, KPM85562.1, KPM85563.1, KPM85564.1, KPM85565.1, ubiG, KPM84897.1, KPM84079.1, KPM84080.1, KPM84081.1, tatC, tatB, tatA, ubiB, KPM84086.1, ubiE, KPM83587.1, rppH, KPM81813.1, lgt, ubiD
Quinone metabolic process, and TAT protein transport complex: ubiC, ubiA, ubiX, KPM85563.1, KPM85564.1, ubiG, KPM84897.1, KPM84079.1, KPM84080.1, KPM84081.1, tatC, tatB, tatA, ubiB, KPM84086.1, ubiE, KPM83587.1, ubiD
Squalene epoxidase, and Quinone cofactor methyltransferase activity: KPM85563.1, KPM85564.1, ubiG, KPM84897.1, ubiE, KPM83587.1
TAT protein transport complex, and 7TMR-DISM extracellular 2: KPM84079.1, KPM84080.1, KPM84081.1, tatC, tatB, tatA
Mixed, incl. Porphyrin biosynthesis, and DNA integration: gltX, hemA, KPM84078.1, KPM83938.1, hemH, hemL, KPM81732.1, hemE, KPM79697.1, KPM79698.1, KPM79699.1, xerC, KPM79701.1, KPM79704.1, cyaY, KPM79707.1, hemC, KPM79709.1, KPM79710.1, hemF, cysG
Protoporphyrinogen IX metabolic process, and Tetrapyrrole methylase: gltX, hemA, KPM84078.1, KPM83938.1, hemL, KPM81732.1, hemE, hemC, KPM79709.1, hemF, cysG
Porphyrin biosynthesis: KPM84078.1, hemL, hemC, KPM79709.1, cysG
